A KEGG organism pathway
Organism: Salpingoeca rosetta (Eukaryotes > Protists > other Opisthokonta > Choanoflagellates)
Derived from the reference map by orthology, which does not show that the pathway is active here.

[Reaction sequence 1 (genes listed for only part of it)]
1. Acetyl-CoA <=> Malonyl-CoA. ATP + Acetyl-CoA + HCO3- <=> ADP + Orthophosphate + Malonyl-CoA (R00742, EC 6.4.1.2). Catalysed by acetyl-CoA carboxylase / biotin carboxylase 1: PTSG_03035.
2. Malonyl-CoA => Malonyl-[acyl-carrier protein]. Malonyl-CoA + Acyl-carrier protein <=> CoA + Malonyl-[acyl-carrier protein] (R01626, EC 2.3.1.39). Catalysed by [acyl-carrier-protein] S-malonyltransferase: PTSG_02782.
3. From the substrate of step 1: Acetyl-CoA => Acetyl-[acyl-carrier protein]. Reaction R01624. No gene is listed for this step.
4. Acetyl-[acyl-carrier protein] + Malonyl-[acyl-carrier protein] => Acetoacetyl-[acp]. Acetyl-[acyl-carrier protein] + Malonyl-[acyl-carrier protein] <=> Acetoacetyl-[acp] + CO2 + Acyl-carrier protein (R04355, EC 2.3.1.179). Catalysed by 3-oxoacyl-[acyl-carrier-protein] synthase II: PTSG_05147.

[Further reactions]
  (3R)-3-Hydroxybutanoyl-[acyl-carrier protein] <=> But-2-enoyl-[acyl-carrier protein]. (3R)-3-Hydroxybutanoyl-[acyl-carrier protein] <=> But-2-enoyl-[acyl-carrier protein] + H2O (R04428, EC 4.2.1.-). Catalysed by 3-hydroxyacyl-thioester dehydratase, animal type: PTSG_04866.
  But-2-enoyl-[acyl-carrier protein] <=> Butyryl-[acp]. Butyryl-[acp] + NADP+ <=> But-2-enoyl-[acyl-carrier protein] + NADPH + H+ (R04430, EC 1.3.1.-). Catalysed by mitochondrial enoyl-[acyl-carrier protein] reductase / trans-2-enoyl-CoA reductase: PTSG_01560.
  Butyryl-[acp] + Malonyl-[acyl-carrier protein] => 3-Oxohexanoyl-[acp]. Butyryl-[acp] + Malonyl-[acyl-carrier protein] <=> 3-Oxohexanoyl-[acp] + CO2 + Acyl-carrier protein (R04952, EC 2.3.1.179). Catalysed by 3-oxoacyl-[acyl-carrier-protein] synthase II: PTSG_05147.
  (3R)-3-Hydroxyhexanoyl-[acyl-carrier protein] <=> trans-Hex-2-enoyl-[acp]. (3R)-3-Hydroxyhexanoyl-[acyl-carrier protein] <=> trans-Hex-2-enoyl-[acp] + H2O (R04954, EC 4.2.1.-). Catalysed by 3-hydroxyacyl-thioester dehydratase, animal type: PTSG_04866.
  trans-Hex-2-enoyl-[acp] <=> Hexanoyl-[acp]. Hexanoyl-[acp] + NADP+ <=> trans-Hex-2-enoyl-[acp] + NADPH + H+ (R04956, EC 1.3.1.-). Catalysed by mitochondrial enoyl-[acyl-carrier protein] reductase / trans-2-enoyl-CoA reductase: PTSG_01560.
  Hexanoyl-[acp] + Malonyl-[acyl-carrier protein] => 3-Oxooctanoyl-[acp]. Hexanoyl-[acp] + Malonyl-[acyl-carrier protein] <=> 3-Oxooctanoyl-[acp] + CO2 + Acyl-carrier protein (R04957, EC 2.3.1.179). Catalysed by 3-oxoacyl-[acyl-carrier-protein] synthase II: PTSG_05147.
  (3R)-3-Hydroxyoctanoyl-[acyl-carrier protein] <=> trans-Oct-2-enoyl-[acp]. (3R)-3-Hydroxyoctanoyl-[acyl-carrier protein] <=> trans-Oct-2-enoyl-[acp] + H2O (R04537, EC 4.2.1.-). Catalysed by 3-hydroxyacyl-thioester dehydratase, animal type: PTSG_04866.
  trans-Oct-2-enoyl-[acp] <=> Octanoyl-[acp]. Octanoyl-[acp] + NADP+ <=> trans-Oct-2-enoyl-[acp] + NADPH + H+ (R04959, EC 1.3.1.-). Catalysed by mitochondrial enoyl-[acyl-carrier protein] reductase / trans-2-enoyl-CoA reductase: PTSG_01560.
  Octanoyl-[acp] + Malonyl-[acyl-carrier protein] => 3-Oxodecanoyl-[acp]. Octanoyl-[acp] + Malonyl-[acyl-carrier protein] <=> 3-Oxodecanoyl-[acp] + CO2 + Acyl-carrier protein (R04960, EC 2.3.1.179). Catalysed by 3-oxoacyl-[acyl-carrier-protein] synthase II: PTSG_05147.
  (3R)-3-Hydroxydecanoyl-[acyl-carrier protein] <=> trans-Dec-2-enoyl-[acp]. (3R)-3-Hydroxydecanoyl-[acyl-carrier protein] <=> trans-Dec-2-enoyl-[acp] + H2O (R04535, EC 4.2.1.-). Catalysed by 3-hydroxyacyl-thioester dehydratase, animal type: PTSG_04866.
  trans-Dec-2-enoyl-[acp] <=> Decanoyl-[acp]. Decanoyl-[acp] + NADP+ <=> trans-Dec-2-enoyl-[acp] + NADPH + H+ (R04962, EC 1.3.1.-). Catalysed by mitochondrial enoyl-[acyl-carrier protein] reductase / trans-2-enoyl-CoA reductase: PTSG_01560.
  Decanoyl-[acp] + Malonyl-[acyl-carrier protein] => 3-Oxododecanoyl-[acp]. Decanoyl-[acp] + Malonyl-[acyl-carrier protein] <=> 3-Oxododecanoyl-[acp] + CO2 + Acyl-carrier protein (R04963, EC 2.3.1.179). Catalysed by 3-oxoacyl-[acyl-carrier-protein] synthase II: PTSG_05147.
  (3R)-3-Hydroxydodecanoyl-[acyl-carrier protein] <=> trans-Dodec-2-enoyl-[acp]. (3R)-3-Hydroxydodecanoyl-[acyl-carrier protein] <=> trans-Dodec-2-enoyl-[acp] + H2O (R04965, EC 4.2.1.-). Catalysed by 3-hydroxyacyl-thioester dehydratase, animal type: PTSG_04866.
  trans-Dodec-2-enoyl-[acp] <=> Dodecanoyl-[acyl-carrier protein]. Dodecanoyl-[acyl-carrier protein] + NADP+ <=> trans-Dodec-2-enoyl-[acp] + NADPH + H+ (R04725, EC 1.3.1.-). Catalysed by mitochondrial enoyl-[acyl-carrier protein] reductase / trans-2-enoyl-CoA reductase: PTSG_01560.
  Dodecanoyl-[acyl-carrier protein] + Malonyl-[acyl-carrier protein] => 3-Oxotetradecanoyl-[acp]. Dodecanoyl-[acyl-carrier protein] + Malonyl-[acyl-carrier protein] <=> 3-Oxotetradecanoyl-[acp] + CO2 + Acyl-carrier protein (R04726, EC 2.3.1.179). Catalysed by 3-oxoacyl-[acyl-carrier-protein] synthase II: PTSG_05147.
  (3R)-3-Hydroxytetradecanoyl-[acyl-carrier protein] <=> trans-Tetradec-2-enoyl-[acp]. (3R)-3-Hydroxytetradecanoyl-[acyl-carrier protein] <=> trans-Tetradec-2-enoyl-[acp] + H2O (R04568, EC 4.2.1.-). Catalysed by 3-hydroxyacyl-thioester dehydratase, animal type: PTSG_04866.
  trans-Tetradec-2-enoyl-[acp] <=> Tetradecanoyl-[acp]. Tetradecanoyl-[acp] + NADP+ <=> trans-Tetradec-2-enoyl-[acp] + NADPH + H+ (R04967, EC 1.3.1.-). Catalysed by mitochondrial enoyl-[acyl-carrier protein] reductase / trans-2-enoyl-CoA reductase: PTSG_01560.
  Tetradecanoyl-[acp] + Malonyl-[acyl-carrier protein] => 3-Oxohexadecanoyl-[acp]. Tetradecanoyl-[acp] + Malonyl-[acyl-carrier protein] <=> 3-Oxohexadecanoyl-[acp] + CO2 + Acyl-carrier protein (R04968, EC 2.3.1.179). Catalysed by 3-oxoacyl-[acyl-carrier-protein] synthase II: PTSG_05147.
  (3R)-3-Hydroxypalmitoyl-[acyl-carrier protein] <=> trans-Hexadec-2-enoyl-[acp]. (3R)-3-Hydroxypalmitoyl-[acyl-carrier protein] <=> trans-Hexadec-2-enoyl-[acp] + H2O (R04544, EC 4.2.1.-). Catalysed by 3-hydroxyacyl-thioester dehydratase, animal type: PTSG_04866.
  trans-Hexadec-2-enoyl-[acp] <=> Hexadecanoyl-[acp]. Hexadecanoyl-[acp] + NADP+ <=> trans-Hexadec-2-enoyl-[acp] + NADPH + H+ (R04970, EC 1.3.1.-). Catalysed by mitochondrial enoyl-[acyl-carrier protein] reductase / trans-2-enoyl-CoA reductase: PTSG_01560.
  Hexadecanoic acid => Palmitoyl-CoA. ATP + Hexadecanoic acid + CoA <=> AMP + Palmitoyl-CoA + Diphosphate (R01280, EC 6.2.1.3). Catalysed by long-chain-fatty-acid---CoA ligase: PTSG_06958, PTSG_08475, PTSG_12629; long-chain-fatty-acid---CoA ligase: PTSG_05408, PTSG_10811.
  Acyl-[acyl-carrier protein] + Malonyl-[acyl-carrier protein] => 3-Oxoacyl-[acyl-carrier protein]. Acyl-[acyl-carrier protein] + Malonyl-[acyl-carrier protein] <=> 3-Oxoacyl-[acyl-carrier protein] + CO2 + Acyl-carrier protein (R02768, EC 2.3.1.179). Catalysed by 3-oxoacyl-[acyl-carrier-protein] synthase II: PTSG_05147.
  (3R)-3-Hydroxyacyl-[acyl-carrier protein] <=> trans-2,3-Dehydroacyl-[acyl-carrier protein]. (3R)-3-Hydroxyacyl-[acyl-carrier protein] <=> trans-2,3-Dehydroacyl-[acyl-carrier protein] + H2O (R10208, EC 4.2.1.-). Catalysed by 3-hydroxyacyl-thioester dehydratase, animal type: PTSG_04866.
  trans-2,3-Dehydroacyl-[acyl-carrier protein] <=> Acyl-[acyl-carrier protein]. Acyl-[acyl-carrier protein] + NADP+ <=> trans-2,3-Dehydroacyl-[acyl-carrier protein] + NADPH + H+ (R01404, EC 1.3.1.-). Catalysed by mitochondrial enoyl-[acyl-carrier protein] reductase / trans-2-enoyl-CoA reductase: PTSG_01560.
  Hexadecanoyl-[acp] + Malonyl-[acyl-carrier protein] => 3-Oxostearoyl-[acp]. Hexadecanoyl-[acp] + Malonyl-[acyl-carrier protein] <=> 3-Oxostearoyl-[acp] + Acyl-carrier protein + CO2 (R07762, EC 2.3.1.179). Catalysed by 3-oxoacyl-[acyl-carrier-protein] synthase II: PTSG_05147.
  Long-chain fatty acid => Long-chain acyl-CoA. ATP + Long-chain fatty acid + CoA <=> AMP + Diphosphate + Long-chain acyl-CoA (R00390, EC 6.2.1.3). Catalysed by long-chain-fatty-acid---CoA ligase: PTSG_06958, PTSG_08475, PTSG_12629; long-chain-fatty-acid---CoA ligase: PTSG_05408, PTSG_10811.
  Malonate => Malonyl-CoA. ATP + Malonate + CoA <=> AMP + Diphosphate + Malonyl-CoA (R12300, EC 6.2.1.76, 6.2.1.-). Catalysed by malonyl-CoA/methylmalonyl-CoA synthetase: PTSG_11334.

[Compounds on the reference map, across all species]
Acetyl-CoA; Malonyl-CoA; Palmitoyl-CoA; Acyl-[acyl-carrier protein]; Acyl-carrier protein; Hexadecanoic acid; Malonate; Long-chain fatty acid; 3-Oxoacyl-[acyl-carrier protein]; trans-2,3-Dehydroacyl-[acyl-carrier protein]; (9Z)-Octadecenoic acid; Oleoyl-[acyl-carrier protein]; Malonyl-[acyl-carrier protein]; (3R)-3-Hydroxyacyl-[acyl-carrier protein]; Octadecanoic acid; Decanoic acid; Dodecanoic acid; Long-chain acyl-CoA; Acetyl-[acyl-carrier protein]; Octadecanoyl-[acyl-carrier protein]; cis-Dec-3-enoyl-[acp]; But-2-enoyl-[acyl-carrier protein]; (3R)-3-Hydroxybutanoyl-[acyl-carrier protein]; (3R)-3-Hydroxydecanoyl-[acyl-carrier protein]; (3R)-3-Hydroxyoctanoyl-[acyl-carrier protein]; (3R)-3-Hydroxypalmitoyl-[acyl-carrier protein]; (3R)-3-Hydroxytetradecanoyl-[acyl-carrier protein]; Dodecanoyl-[acyl-carrier protein]; Acetoacetyl-[acp]; Butyryl-[acp]; 3-Oxohexanoyl-[acp]; (3R)-3-Hydroxyhexanoyl-[acyl-carrier protein]; trans-Hex-2-enoyl-[acp]; Hexanoyl-[acp]; 3-Oxooctanoyl-[acp]; trans-Oct-2-enoyl-[acp]; Octanoyl-[acp]; 3-Oxodecanoyl-[acp]; trans-Dec-2-enoyl-[acp]; Decanoyl-[acp]; 3-Oxododecanoyl-[acp]; (3R)-3-Hydroxydodecanoyl-[acyl-carrier protein]; trans-Dodec-2-enoyl-[acp]; 3-Oxotetradecanoyl-[acp]; trans-Tetradec-2-enoyl-[acp]; Tetradecanoyl-[acp]; 3-Oxohexadecanoyl-[acp]; trans-Hexadec-2-enoyl-[acp]; Hexadecanoyl-[acp]; Octanoic acid; Tetradecanoic acid; (9Z)-Hexadecenoic acid; 3-Oxostearoyl-[acp]; (3R)-3-Hydroxyoctadecanoyl-[acyl-carrier protein]; (2E)-Octadecenoyl-[acp]; Hexadecenoyl-[acyl-carrier protein]; Long-chain acyl-[acyl-carrier protein]; n-7 Unsaturated acyl-[acyl-carrier protein]

The pathway described above: Fatty acid biosynthesis - Salpingoeca rosetta
KEGG pathway sre00061
Class: Metabolism > Lipid metabolism

[Modules complete in this genome]
  beta-Oxidation, acyl-CoA synthesis (M00086)

[Related pathways]
  Citrate cycle (TCA cycle); Fatty acid elongation; Fatty acid degradation; beta-Alanine metabolism; Glycerolipid metabolism; Glycerophospholipid metabolism; Pyruvate metabolism; Lipoic acid metabolism
